Pathway: Selenocompound metabolism - Paenibacillus vortex
KEGG pathway pvo00450
Organism: Paenibacillus vortex (Prokaryotes > Bacteria > Bacilli > Paenibacillus)
Genes are placed on KEGG's reference pathway by orthology. The organism may not use every step.
Class: Metabolism > Metabolism of other amino acids

## Reactions
- L-Selenocysteine => L-Alanine + Hydrogen selenide. L-Selenocysteine + Reduced acceptor <=> Hydrogen selenide + L-Alanine + Acceptor (R03599, EC 4.4.1.16). Catalysed by cysteine desulfurase / selenocysteine lyase: PVOR_26688.
- Hydrogen selenide => Selenophosphoric acid. ATP + Hydrogen selenide + H2O <=> AMP + Selenophosphoric acid + Orthophosphate (R03595, EC 2.7.9.3). Catalysed by selenide, water dikinase: PVOR_23269.
- L-Seryl-tRNA(Sec) + Selenophosphoric acid => L-Selenocysteinyl-tRNA(Sec). L-Seryl-tRNA(Sec) + Selenophosphoric acid <=> L-Selenocysteinyl-tRNA(Sec) + Orthophosphate (R08219, EC 2.9.1.1). Catalysed by L-seryl-tRNA(Ser) seleniumtransferase: PVOR_21844, PVOR_31344.
- Selenate => Adenylyl selenate. ATP + Selenate <=> Diphosphate + Adenylyl selenate (R04929, EC 2.7.7.4). Catalysed by sulfate adenylyltransferase: PVOR_30954.
- L-Selenocysteine => L-Selenocystathionine. O-Phosphorylhomoserine + L-Selenocysteine <=> L-Selenocystathionine + Orthophosphate (R04944, EC 2.5.1.48). Catalysed by cystathionine gamma-synthase: PVOR_27380.
- L-Selenocystathionine => Selenohomocysteine. L-Selenocystathionine + H2O <=> Selenohomocysteine + Ammonia + Pyruvate (R04941, EC 4.4.1.13). Catalysed by cysteine-S-conjugate beta-lyase: PVOR_27375; cysteine-S-conjugate beta-lyase: PVOR_09100.
- Selenohomocysteine => L-Selenomethionine. Selenohomocysteine + 5-Methyltetrahydropteroyltri-L-glutamate <=> L-Selenomethionine + Tetrahydropteroyltri-L-glutamate (R09365, EC 2.1.1.13, 2.1.1.14). Catalysed by 5-methyltetrahydrofolate--homocysteine methyltransferase: PVOR_14444; 5-methyltetrahydropteroyltriglutamate--homocysteine methyltransferase: PVOR_15814, PVOR_18534; methionine synthase / methylenetetrahydrofolate reductase (NADH): PVOR_12145.
- L-Selenomethionine => Selenomethionyl-tRNA(Met). ATP + L-Selenomethionine + tRNA(Met) <=> AMP + Diphosphate + Selenomethionyl-tRNA(Met) (R04773, EC 6.1.1.10). Catalysed by methionyl-tRNA synthetase: PVOR_03360.
- L-Selenocysteine => L-Selenocystathionine. O-Succinyl-L-homoserine + L-Selenocysteine <=> L-Selenocystathionine + Succinate (R04946, EC 2.5.1.48). Catalysed by cystathionine gamma-synthase: PVOR_27380.
- Selenite => Hydrogen selenide. Hydrogen selenide + 3 NADP+ + 3 H2O <=> Selenite + 3 NADPH + 5 H+ (R03596, EC 1.8.1.9). Catalysed by thioredoxin reductase (NADPH): PVOR_02920, PVOR_21719, PVOR_30158.
- Methylselenic acid => Methaneselenol. 2 NADPH + 2 H+ + Methylselenic acid <=> 2 NADP+ + 2 H2O + Methaneselenol (R09372, EC 1.8.1.9). Catalysed by thioredoxin reductase (NADPH): PVOR_02920, PVOR_21719, PVOR_30158.
